Pathway: Carbon fixation pathways in prokaryotes - Methanosarcina barkeri MS
KEGG pathway mby00720
Organism: Methanosarcina barkeri MS (Prokaryotes > Archaea > Methanobacteriota > Methanosarcina)
Derived from the reference map by orthology, which does not show that the pathway is active here.
Class: Metabolism > Energy metabolism

Carbon fixation is an important pathway for autotrophs living in various environments. Plants and cyanobacteria fix CO2 as organic compounds using solar energy mainly by the reductive pentose phosphate cycle (also called Calvin cycle, Calvin-Benson cycle, or Calvin-Benson-Bassham cycle). There are, at least, five additional carbon fixation pathways known to exist in autotrophic bacteria and archaea, which differ in reducing compounds, energy source, and oxygen sensitivity of enzymes. (i) The reductive citric acid cycle (Arnon-Buchanan cycle) is found in microaerophiles and anaerobes, such as green sulfur bacteria. In one complete turn of this cycle, four molecules of CO2 are fixed by the enzymes that are sensitive to oxygen, resulting in the production of one molecule of oxaloacetate, which is itself an intermediate of the cycle. (ii) The reductive acetyl-CoA pathway (Wood-Ljungdahl pathway) is found in strictly anaerobic bacteria and archaea (Proteobacteria, Planctomycetes, Spirochaetes, and Euryarchaeota), some of which are methane-forming. A bifunctional enzyme, carbon monoxide dehydrogenase/acetyl-CoA synthase, catalyzes the reactions from CO2 to CO and from CO2 to a methyl group, and then to generate acetyl-CoA. (iii) The 3-hydroxypropionate bicycle is found in some green non-sulphur bacteria of the family Chloroflexaceae. In one complete turn of this bicycle, three molecules of bicarbonate are converted into one molecule of pyruvate. In addition, this bicycle provides the secondary benefit of useful intermediates for biosynthesis: acetyl-CoA, glyoxylate, and succinyl-CoA. (iv) The hydroxypropionate-hydroxybutyrate cycle is found in aerobic Crenarchaeota, Acidianus, Metallosphaera, and Sulfolobales. Some of the intermediates and the carboxylation reactions are the same as in the 3-hydroxypropionate bicycle. One complete turn of this cycle generates two molecules of acetyl-CoA, one of which is reutilized in the the cycle and the other is removed for cell material biosynthesis. (v) The dicarboxylate-hydroxybutyrate cycle was named after its intermediates: succinate (a kind of dicarboxylate) and hydroxybutyrate. This cycle has been found only in Ignicoccus hospitals, a strictly anaerobic hyperthermophilic archaea. Recent genome study suggests that this cycle may exist in Desulfurococcales (to which Ignicoccus belongs) and Thermoproteales (a taxon close to the origin of archaea). The first half of the cycle, from acetyl-CoA to succinate-CoA, corresponds to the reductive citric acid cycle and the latter half of the cycle, from succinate-CoA to two molecules of acetyl-CoA, corresponds to the hydroxypropionate-hydroxybutyrate cycle.

## Phosphate acetyltransferase-acetate kinase pathway, acetyl-CoA => acetate (module M00579, complete in this genome)
1) Acetyl-CoA <=> Acetyl phosphate. Acetyl-CoA + Orthophosphate <=> CoA + Acetyl phosphate (R00230, EC 2.3.1.8). Catalysed by phosphate acetyltransferase: MSBRM_2525.
2) Acetyl phosphate <=> Acetate. ATP + Acetate <=> ADP + Acetyl phosphate (R00315, EC 2.7.2.1). Catalysed by acetate kinase: MSBRM_2524.

## Reductive citrate cycle (Arnon-Buchanan cycle) (module M00173, partly present)
1) Acetyl-CoA => Pyruvate. 2 Reduced ferredoxin + Acetyl-CoA + CO2 + 2 H+ <=> 2 Oxidized ferredoxin + Pyruvate + CoA (R01196, EC 1.2.7.1, 1.2.7.11). Catalysed by pyruvate ferredoxin oxidoreductase alpha subunit: MSBRM_3494; pyruvate ferredoxin oxidoreductase beta subunit: MSBRM_1591, MSBRM_3495; pyruvate ferredoxin oxidoreductase delta subunit: MSBRM_3493; pyruvate ferredoxin oxidoreductase gamma subunit: MSBRM_3492; 2-oxoglutarate/2-oxoacid ferredoxin oxidoreductase subunit alpha: MSBRM_2215; 2-oxoglutarate/2-oxoacid ferredoxin oxidoreductase subunit beta: MSBRM_2214.
2) Pyruvate => Phosphoenolpyruvate. ATP + Pyruvate + H2O <=> AMP + Phosphoenolpyruvate + Orthophosphate (R00199, EC 2.7.9.2). Catalysed by pyruvate, water dikinase: MSBRM_1744, MSBRM_2209. Alternatively: ATP + Pyruvate + Orthophosphate <=> AMP + Phosphoenolpyruvate + Diphosphate (R00206, EC 2.7.9.1). Catalysed by pyruvate, orthophosphate dikinase: MSBRM_0488.
3) Phosphoenolpyruvate => Oxaloacetate. Orthophosphate + Oxaloacetate <=> H2O + Phosphoenolpyruvate + CO2 (R00345, EC 4.1.1.31). Catalysed by phosphoenolpyruvate carboxylase: MSBRM_1121.
- Alternative to steps 2-3: Pyruvate => Oxaloacetate. ATP + Pyruvate + HCO3- <=> ADP + Orthophosphate + Oxaloacetate (R00344, EC 6.4.1.1). Catalysed by pyruvate carboxylase subunit A: MSBRM_2871; pyruvate carboxylase subunit B: MSBRM_2872.
4) Oxaloacetate => (S)-Malate. (S)-Malate + NAD+ <=> Oxaloacetate + NADH + H+ (R00342, EC 1.1.1.37). Catalysed by malate dehydrogenase: MSBRM_2946.
5) (S)-Malate <=> Fumarate. (S)-Malate <=> Fumarate + H2O (R01082, EC 4.2.1.2). Catalysed by fumarate hydratase subunit alpha: MSBRM_1583; fumarate hydratase subunit beta: MSBRM_1582.
6) Fumarate <=> Succinate. Reaction R02164 or R00402. No gene is listed for this step.
7) Succinate => Succinyl-CoA. Reaction R00405. No gene is listed for this step.
8) Succinyl-CoA => 2-Oxoglutarate. 2 Reduced ferredoxin + Succinyl-CoA + CO2 + 2 H+ <=> 2 Oxidized ferredoxin + 2-Oxoglutarate + CoA (R01197, EC 1.2.7.11, 1.2.7.3). Catalysed by 2-oxoglutarate/2-oxoacid ferredoxin oxidoreductase subunit alpha: MSBRM_2215; 2-oxoglutarate/2-oxoacid ferredoxin oxidoreductase subunit beta: MSBRM_2214.
9) 2-Oxoglutarate => Isocitrate. Reaction R00267. No gene is listed for this step.
10) Isocitrate => cis-Aconitate. Isocitrate <=> cis-Aconitate + H2O (R01900, EC 4.2.1.3). Catalysed by aconitate hydratase: MSBRM_0333.
11) cis-Aconitate => Citrate. Citrate <=> cis-Aconitate + H2O (R01325, EC 4.2.1.3). Catalysed by aconitate hydratase: MSBRM_0333.
12) Citrate => (3S)-Citryl-CoA. Reaction R01322. No gene is listed for this step.
13) (3S)-Citryl-CoA => Oxaloacetate + Acetyl-CoA. Reaction R00354. No gene is listed for this step.

## Further reactions
- Acetoacetyl-CoA => Acetyl-CoA. 2 Acetyl-CoA <=> CoA + Acetoacetyl-CoA (R00238, EC 2.3.1.9). Catalysed by acetyl-CoA C-acetyltransferase: MSBRM_3117.
- CO2 => CO. CO + H2O + 2 Oxidized ferredoxin <=> CO2 + 2 Reduced ferredoxin + 2 H+ (R07157, EC 1.2.7.4). Catalysed by anaerobic carbon-monoxide dehydrogenase iron sulfur subunit: MSBRM_2316; anaerobic carbon-monoxide dehydrogenase catalytic subunit: MSBRM_1052, MSBRM_2317.
- 10-Formyltetrahydrofolate => 5,10-Methenyltetrahydrofolate. 5,10-Methenyltetrahydrofolate + H2O <=> 10-Formyltetrahydrofolate + H+ (R01655, EC 3.5.4.9). Catalysed by methylenetetrahydrofolate dehydrogenase (NADP+) / methenyltetrahydrofolate cyclohydrolase: MSBRM_1005.
- 5,10-Methenyltetrahydrofolate => 5,10-Methylenetetrahydrofolate. 5,10-Methylenetetrahydrofolate + NADP+ <=> 5,10-Methenyltetrahydrofolate + NADPH (R01220, EC 1.5.1.5). Catalysed by methylenetetrahydrofolate dehydrogenase (NADP+) / methenyltetrahydrofolate cyclohydrolase: MSBRM_1005.
- 5,10-Methylenetetrahydrofolate => 5-Methyltetrahydrofolate. 5-Methyltetrahydrofolate + NAD+ <=> 5,10-Methylenetetrahydrofolate + NADH + H+ (R07168, EC 1.5.1.54). Catalysed by methylenetetrahydrofolate reductase (NADH): MSBRM_1273.
- CO + 5-Methyltetrahydrofolate => Acetyl-CoA + Tetrahydrofolate. Tetrahydrofolate + Acetyl-CoA <=> 5-Methyltetrahydrofolate + CoA + CO (R10243, EC 2.1.1.258, 2.3.1.169). Catalysed by acetyl-CoA decarbonylase/synthase, CODH/ACS complex subunit delta: MSBRM_0624, MSBRM_2759; acetyl-CoA decarbonylase/synthase, CODH/ACS complex subunit gamma: MSBRM_0623, MSBRM_2760.
- Fumarate <=> Succinate. Fumarate + Coenzyme M + Coenzyme B <=> Succinate + Coenzyme M 7-mercaptoheptanoylthreonine-phosphate heterodisulfide (R10660, EC 1.3.4.1). Catalysed by fumarate reductase (CoM/CoB) subunit B: MSBRM_0047.
- Acetate => Acetyl-CoA. ATP + Acetate + CoA <=> AMP + Diphosphate + Acetyl-CoA (R00235, EC 6.2.1.1). Catalysed by acetyl-CoA synthetase: MSBRM_2266.

## Compounds on the reference map, across all species
CO2; Pyruvate; Acetyl-CoA; 2-Oxoglutarate; Acetate; Oxaloacetate; Succinate; Glyoxylate; Formate; Phosphoenolpyruvate; Malonyl-CoA; Succinyl-CoA; Propanoyl-CoA; Tetrahydrofolate; Fumarate; 5,10-Methylenetetrahydrofolate; (S)-Malate; Citrate; 3-Oxopropanoate; Acetyl phosphate; Succinate semialdehyde; 10-Formyltetrahydrofolate; CO; HCO3-; Isocitrate; Acetoacetyl-CoA; cis-Aconitate; 5-Methyltetrahydrofolate; 5,10-Methenyltetrahydrofolate; (3S)-Citryl-CoA; (S)-Methylmalonyl-CoA; Crotonoyl-CoA; Propenoyl-CoA; 4-Hydroxybutanoic acid; (3S)-Citramalyl-CoA; 3-Hydroxypropanoate; (S)-3-Hydroxybutanoyl-CoA; (R)-Methylmalonyl-CoA; L-Malyl-CoA; 3-Hydroxypropionyl-CoA; L-erythro-3-Methylmalyl-CoA; 2-Methylfumaryl-CoA; 4-Hydroxybutyryl-CoA; 3-Methylfumaryl-CoA

## Modules complete in this genome
- Phosphate acetyltransferase-acetate kinase pathway, acetyl-CoA => acetate (M00579)

## Related pathways
- Carbon fixation by Calvin cycle
